Lipoprotein biosynthesis (signal peptide cleavage) in Promicromonospora citrea

Class: Protein modification. Proteins placed by automatic annotation (unreviewed entries).

Other members. Genes: lspA (GCM10010102_38760, A0A8H9GMF4)
